Arachidonic acid metabolism in Danio rerio
Subsystem of Zebrafish-GEM, a genome-scale metabolic model of Danio rerio, version 2.1.0. It holds 135 reactions and 74 genes.

reaction | equation | compartment | EC | gene rule | PMID
MAR00931: unspecific monooxygenase (arachidonate) | arachidonate + H+ + NADPH + O2 => 7-HETE + H2O + NADP+ | cytosol | 1.14.14.1 | cyp3a65 or cyp2y3 or cyp2j20 or cyp2p10 or cyp2p6 or cyp2p7 or cyp2p8 or cyp2p9 or cyp1b1 or cyp1a or cyp4t8 or cyp2u1 or cyp4f3 | -
MAR00932: unspecific monooxygenase (arachidonate) | arachidonate + H+ + NADPH + O2 => 8-HETE + H2O + NADP+ | cytosol | 1.14.14.1 | cyp3a65 or cyp2y3 or cyp2j20 or cyp2p10 or cyp2p6 or cyp2p7 or cyp2p8 or cyp2p9 or cyp1b1 or cyp1a or cyp4t8 or cyp2u1 or cyp4f3 | -
MAR00933: unspecific monooxygenase (arachidonate) | arachidonate + H+ + NADPH + O2 => 9-HETE + H2O + NADP+ | cytosol | 1.14.14.1 | cyp3a65 or cyp2y3 or cyp2j20 or cyp2p10 or cyp2p6 or cyp2p7 or cyp2p8 or cyp2p9 or cyp1b1 or cyp1a or cyp4t8 or cyp2u1 or cyp4f3 | -
MAR00934: arachidonic acid:oxygen 1-oxidoreductase | arachidonate + H+ + NADPH + O2 => 20-HETE + H2O + NADP+ | cytosol | 1.14.14.1, 1.14.15.3 | cyp3a65 or cyp2y3 or cyp2j20 or cyp2p10 or cyp2p6 or cyp2p7 or cyp2p8 or cyp2p9 or cyp1b1 or cyp1a or cyp4t8 or cyp2u1 or cyp4f3 | -
MAR00935: unspecific monooxygenase (arachidonate) | arachidonate + H+ + NADPH + O2 => 11-HETE + H2O + NADP+ | cytosol | 1.14.14.1 | cyp3a65 or cyp2y3 or cyp2j20 or cyp2p10 or cyp2p6 or cyp2p7 or cyp2p8 or cyp2p9 or cyp1b1 or cyp1a or cyp4t8 or cyp2u1 or cyp4f3 | -
MAR00936: unspecific monooxygenase (arachidonate) | arachidonate + H+ + NADPH + O2 => 13-HETE + H2O + NADP+ | cytosol | 1.14.14.1 | cyp3a65 or cyp2y3 or cyp2j20 or cyp2p10 or cyp2p6 or cyp2p7 or cyp2p8 or cyp2p9 or cyp1b1 or cyp1a or cyp4t8 or cyp2u1 or cyp4f3 | -
MAR00937: unspecific monooxygenase (arachidonate) | arachidonate + H+ + NADPH + O2 => 16(R)-HETE + H2O + NADP+ | cytosol | 1.14.14.1 | cyp3a65 or cyp2y3 or cyp2j20 or cyp2p10 or cyp2p6 or cyp2p7 or cyp2p8 or cyp2p9 or cyp1b1 or cyp1a or cyp4t8 or cyp2u1 or cyp4f3 | -
MAR00938: unspecific monooxygenase (arachidonate) | arachidonate + H+ + NADPH + O2 => 17-HETE + H2O + NADP+ | cytosol | 1.14.14.1 | cyp3a65 or cyp2y3 or cyp2j20 or cyp2p10 or cyp2p6 or cyp2p7 or cyp2p8 or cyp2p9 or cyp1b1 or cyp1a or cyp4t8 or cyp2u1 or cyp4f3 | -
MAR00939: unspecific monooxygenase (arachidonate) | arachidonate + H+ + NADPH + O2 => 18-HETE + H2O + NADP+ | cytosol | 1.14.14.1 | cyp3a65 or cyp2y3 or cyp2j20 or cyp2p10 or cyp2p6 or cyp2p7 or cyp2p8 or cyp2p9 or cyp1b1 or cyp1a or cyp4t8 or cyp2u1 or cyp4f3 | -
MAR00940: unspecific monooxygenase (arachidonate) | arachidonate + H+ + NADPH + O2 => 19(S)-HETE + H2O + NADP+ | cytosol | 1.14.14.1 | cyp3a65 or cyp2y3 or cyp2j20 or cyp2p10 or cyp2p6 or cyp2p7 or cyp2p8 or cyp2p9 or cyp1b1 or cyp1a or cyp4t8 or cyp2u1 or cyp4f3 | -
MAR00942: unspecific monooxygenase (arachidonate) | arachidonate + H+ + NADPH + O2 => 5,6-EET + H2O + NADP+ | cytosol | 1.14.14.1 | cyp3a65 or cyp2y3 or cyp2j20 or cyp2p10 or cyp2p6 or cyp2p7 or cyp2p8 or cyp2p9 or cyp1b1 or cyp1a or cyp4t8 or cyp2u1 or cyp4f3 | -
MAR00945: 5,6-EET hydrolase | 5,6-EET + H2O => 5,6-DHET | cytosol | 3.3.2.9, 3.3.2.10 | ephx2 or ephx1 | -
MAR00943: unspecific monooxygenase (arachidonate) | arachidonate + FADH2 + O2 => 5,6-EET + FAD + H2O | cytosol | 1.14.14.1 | cyp3a65 or cyp2y3 or cyp2j20 or cyp2p10 or cyp2p6 or cyp2p7 or cyp2p8 or cyp2p9 or cyp1b1 or cyp1a or cyp4t8 or cyp2u1 or cyp4f3 | 8651708
MAR00944: unspecific monooxygenase (arachidonate) | arachidonate + FADH2 + O2 => 5,6-EET + FAD + H2O | endoplasmic reticulum | 1.14.14.1 | cyp3a65 or cyp2y3 or cyp2j20 or cyp2p10 or cyp2p6 or cyp2p7 or cyp2p8 or cyp2p9 or cyp1b1 or cyp1a or cyp4t8 or cyp2u1 or cyp4f3 | 8651708
MAR00946: unspecific monooxygenase (arachidonate) | arachidonate + H+ + NADPH + O2 => 8,9-EET + H2O + NADP+ | cytosol | 1.14.14.1 | cyp3a65 or cyp2y3 or cyp2j20 or cyp2p10 or cyp2p6 or cyp2p7 or cyp2p8 or cyp2p9 or cyp1b1 or cyp1a or cyp4t8 or cyp2u1 or cyp4f3 | -
MAR00949: 8,9-EET hydrolase | 8,9-EET + H2O => 8,9-DHET | cytosol | 3.3.2.9, 3.3.2.10 | ephx2 or ephx1 | -
MAR00947: unspecific monooxygenase (arachidonate) | arachidonate + FADH2 + O2 => 8,9-EET + FAD + H2O | cytosol | 1.14.14.1 | cyp3a65 or cyp2y3 or cyp2j20 or cyp2p10 or cyp2p6 or cyp2p7 or cyp2p8 or cyp2p9 or cyp1b1 or cyp1a or cyp4t8 or cyp2u1 or cyp4f3 | 8651708
MAR00948: unspecific monooxygenase (arachidonate) | arachidonate + FADH2 + O2 => 8,9-EET + FAD + H2O | endoplasmic reticulum | 1.14.14.1 | cyp3a65 or cyp2y3 or cyp2j20 or cyp2p10 or cyp2p6 or cyp2p7 or cyp2p8 or cyp2p9 or cyp1b1 or cyp1a or cyp4t8 or cyp2u1 or cyp4f3 | 8651708
MAR00950: unspecific monooxygenase (arachidonate) | arachidonate + H+ + NADPH + O2 => 11,12-EET + H2O + NADP+ | cytosol | 1.14.14.1 | cyp3a65 or cyp2y3 or cyp2j20 or cyp2p10 or cyp2p6 or cyp2p7 or cyp2p8 or cyp2p9 or cyp1b1 or cyp1a or cyp4t8 or cyp2u1 or cyp4f3 | -
MAR00953: 11,12-EET hydrolase | 11,12-EET + H2O => 11,12-DHET | cytosol | 3.3.2.9, 3.3.2.10 | ephx2 or ephx1 | -
MAR01065: 3-hydroxyacyl-CoA dehydrogenase (11,12-EET) | 11,12-EET + ATP + CoA + 2 H2O + NAD+ + O2 => 9,10-epoxy-(6Z,12Z)-octadecadienoic acid + acetyl-CoA + AMP + H2O2 + NADH + PPi | cytosol | 1.1.1.35, 1.3.3.6, 2.3.1.176, 2.3.1.16, 3.1.2.2, 4.2.1.17, 5.1.99.4, 6.2.1.- | acaa1 or hsd17b10 or hadhaa or hadhab or acox3 or acot7 or acot8 or acot20 or acot21 or acot22 or echs1 or slc27a1a or hsd17b4 or hadhb or hadh or slc27a2b or aasdh or acox1 or acsf2 or slc27a4 or acaa2 or acsf3 or amacr | -
MAR01066: 3-hydroxyacyl-CoA dehydrogenase (9,10-epoxy-(6Z,12Z)-octadecadienoic acid) | 9,10-epoxy-(6Z,12Z)-octadecadienoic acid + ATP + CoA + 2 H2O + NAD+ + O2 => 7,8-epoxy-(4Z,10Z)-hexadecadienoic acid + acetyl-CoA + AMP + 2 H+ + H2O2 + NADH + PPi | cytosol | 1.1.1.35, 1.3.3.6, 2.3.1.176, 2.3.1.16, 3.1.2.2, 4.2.1.17, 5.1.99.4, 6.2.1.- | acaa1 or hsd17b10 or hadhaa or hadhab or acox3 or acot7 or acot8 or acot20 or acot21 or acot22 or echs1 or slc27a1a or hsd17b4 or hadhb or hadh or slc27a2b or aasdh or acox1 or acsf2 or slc27a4 or acaa2 or acsf3 or amacr | -
MAR01067: 3-hydroxyacyl-CoA dehydrogenase (7,8-epoxy-(4Z,10Z)-hexadecadienoic acid) | 7,8-epoxy-(4Z,10Z)-hexadecadienoic acid + ATP + CoA + 2 H2O + NAD+ + O2 => 5,6-epoxy-(8Z)-tetradecenoic acid + acetyl-CoA + AMP + H2O2 + NADH + PPi | cytosol | 1.1.1.35, 1.3.3.6, 2.3.1.176, 2.3.1.16, 3.1.2.2, 4.2.1.17, 5.1.99.4, 6.2.1.- | acaa1 or hsd17b10 or hadhaa or hadhab or acox3 or acot7 or acot8 or acot20 or acot21 or acot22 or echs1 or slc27a1a or hsd17b4 or hadhb or hadh or slc27a2b or aasdh or acox1 or acsf2 or slc27a4 or acaa2 or acsf3 | -
MAR00951: unspecific monooxygenase (arachidonate) | arachidonate + FADH2 + O2 => 11,12-EET + FAD + H2O | cytosol | 1.14.14.1 | cyp3a65 or cyp2y3 or cyp2j20 or cyp2p10 or cyp2p6 or cyp2p7 or cyp2p8 or cyp2p9 or cyp1b1 or cyp1a or cyp4t8 or cyp2u1 or cyp4f3 | 8651708
MAR00954: unspecific monooxygenase (arachidonate) | arachidonate + H+ + NADPH + O2 => 14,15-EET + H2O + NADP+ | cytosol | 1.14.14.1 | cyp3a65 or cyp2y3 or cyp2j20 or cyp2p10 or cyp2p6 or cyp2p7 or cyp2p8 or cyp2p9 or cyp1b1 or cyp1a or cyp4t8 or cyp2u1 or cyp4f3 | -
MAR00957: 14,15-EET hydrolase | 14,15-EET + H2O => 14,15-DHET | cytosol | 3.3.2.9, 3.3.2.10 | ephx2 or ephx1 | -
MAR01068: 3-hydroxyacyl-CoA dehydrogenase (14,15-EET) | 14,15-EET + ATP + CoA + 2 H2O + NAD+ + O2 => 12,13-epoxy-(6Z,9Z)-octadecadienoic acid + acetyl-CoA + AMP + H2O2 + NADH + PPi | cytosol | 1.1.1.35, 1.3.3.6, 2.3.1.176, 2.3.1.16, 3.1.2.2, 4.2.1.17, 5.1.99.4, 6.2.1.- | acaa1 or hsd17b10 or hadhaa or hadhab or acox3 or acot7 or acot8 or acot20 or acot21 or acot22 or echs1 or slc27a1a or hsd17b4 or hadhb or hadh or slc27a2b or aasdh or acox1 or acsf2 or slc27a4 or acaa2 or acsf3 or amacr | -
MAR01069: 3-hydroxyacyl-CoA dehydrogenase (12,13-epoxy-(6Z,9Z)-octadecadienoic acid) | 12,13-epoxy-(6Z,9Z)-octadecadienoic acid + ATP + CoA + 2 H2O + NAD+ + O2 => 10,11-epoxy-(4Z,7Z)-hexadecadienoic acid + acetyl-CoA + AMP + 2 H+ + H2O2 + NADH + PPi | cytosol | 1.1.1.35, 1.3.3.6, 2.3.1.176, 2.3.1.16, 3.1.2.2, 4.2.1.17, 5.1.99.4, 6.2.1.- | acaa1 or hsd17b10 or hadhaa or hadhab or acox3 or acot7 or acot8 or acot20 or acot21 or acot22 or echs1 or slc27a1a or hsd17b4 or hadhb or hadh or slc27a2b or aasdh or acox1 or acsf2 or slc27a4 or acaa2 or acsf3 or amacr | -
MAR01070: 3-hydroxyacyl-CoA dehydrogenase (10,11-epoxy-(4Z,7Z)-hexadecadienoic acid) | 10,11-epoxy-(4Z,7Z)-hexadecadienoic acid + ATP + CoA + 2 H2O + NAD+ + NADPH + O2 => 8,9-epoxy-(5Z)-tetradecenoic acid + acetyl-CoA + AMP + H+ + H2O2 + NADH + NADP+ + PPi | cytosol | 1.1.1.35, 1.3.3.6, 2.3.1.176, 2.3.1.16, 3.1.2.2, 4.2.1.17, 5.1.99.4, 6.2.1.- | acaa1 or hsd17b10 or hadhaa or hadhab or acox3 or acot7 or acot8 or acot20 or acot21 or acot22 or echs1 or slc27a1a or hsd17b4 or hadhb or hadh or slc27a2b or aasdh or acox1 or acsf2 or slc27a4 or acaa2 or acsf3 or amacr | -
MAR00955: unspecific monooxygenase (arachidonate) | arachidonate + FADH2 + O2 => 14,15-EET + FAD + H2O | cytosol | 1.14.14.1 | cyp3a65 or cyp2y3 or cyp2j20 or cyp2p10 or cyp2p6 or cyp2p7 or cyp2p8 or cyp2p9 or cyp1b1 or cyp1a or cyp4t8 or cyp2u1 or cyp4f3 | 8651708
MAR00956: unspecific monooxygenase (arachidonate) | arachidonate + FADH2 + O2 => 14,15-EET + FAD + H2O | endoplasmic reticulum | 1.14.14.1 | cyp3a65 or cyp2y3 or cyp2j20 or cyp2p10 or cyp2p6 or cyp2p7 or cyp2p8 or cyp2p9 or cyp1b1 or cyp1a or cyp4t8 or cyp2u1 or cyp4f3 | 8651708
MAR00958: Arachidonate:oxygen 5-oxidoreductase | arachidonate + O2 => 5(S)-HPETE | cytosol | 1.13.11.34 | alox5a | 3118366, 3164719, 3006030
MAR00959: arachidonate:oxygen 5-oxidoreductase | 5(S)-HPETE => H2O + leukotriene A4 | cytosol | 1.13.11.34 | alox5a | 3164719, 3118366, 3006030
MAR00960: Glutathione: 5-HPETE oxidoreductase | 5(S)-HPETE + 2 GSH => 5(S)-HETE + GSSG + H2O | cytosol | 1.11.1.9 | gpx7 or prdx6 or gpx8 or gpx4b or gpx2 or gpx3 or gpx1a | -
MAR00961: arachidonate 12-lipoxygenase, 12S type (5(S)-HETE) | 5(S)-HETE + 2 H+ + O2 => H2O + leukotriene B4 | cytosol | 1.13.11.31 | alox12 | 1326548, 7929234
MAR03886: Carbonyl Reductase (NADPH) | leukotriene B4 + NADP+ <=> 5-oxo-12-HETE + H+ + NADPH | cytosol | 1.1.1.184 | cbr1 | 1326548, 7929234
MAR00979: 5-oxo-12-HETE to 5-oxo-6-trans-LTB4 conversion | 5-oxo-12-HETE <=> 5-oxo-6-trans-LTB4 | cytosol | - | - | 1326548, 7929234
MAR00980: carbonyl reductase (NADPH) (5,12-DiHETE) | 5,12-DiHETE + NADP+ <=> 5-oxo-12-HETE + H+ + NADPH | cytosol | 1.1.1.184 | dhrs4 or cbr1 | 7929234, 1326548
MAR03909: Leukotriene-B4 20-Monooxygenase | H+ + leukotriene B4 + NADPH + O2 => 5,12,20-TriHETE + H2O + NADP+ | cytosol | 1.14.14.94 | - | 10224163, 2377602, 9837935
MAR00969: leukotriene-B4 20-monooxygenase (5(S)-HETE) | 5(S)-HETE + H+ + NADPH + O2 => 20-hydroxy-5S-HETE + H2O + NADP+ | cytosol | 1.14.14.94 | cyp4f3 | 7929234, 1326548
MAR00971: arachidonate 5-lipoxygenase (5(S)-HETE) | 5(S)-HETE + 2 H+ + O2 => 5,15-DiHETE + H2O | cytosol | 1.13.11.34 | alox5a | 1326548, 7929234
MAR00973: carbonyl reductase (NADPH) (5(S)-HETE) | 5(S)-HETE + NADP+ <=> 5-oxo-ETE + H+ + NADPH | cytosol | 1.1.1.184 | dhrs4 or cbr1 | 1326548, 7929234
MAR00976: arachidonate 12-lipoxygenase, 12S type (5-oxo-ETE) | 5-oxo-ETE + 2 H+ + O2 => 5-oxo-12-HETE + H2O | cytosol | 1.13.11.31 | alox12 | 7929234, 1326548
MAR03932: Arachidonate 12-Lipoxygenase | 2 5-oxo-ETE + O2 => 2 5-oxo-12-HETE | cytosol | 1.13.11.31 | alox12 | 1326548, 7929234
MAR00988: Glutathione: 15-HPETE oxidoreductase | 15(S)-HETE + GSSG + H2O <=> 15(S)-HPETE + 2 GSH | cytosol | 1.11.1.9 | gpx7 or prdx6 or gpx8 or gpx4b or gpx2 or gpx3 or gpx1a | -
MAR00991: unspecific monooxygenase (15(S)-HPETE) | 15(S)-HPETE <=> 15H-11,12-EETA | cytosol | 1.14.14.1 | cyp3a65 or cyp2y3 or cyp2j20 or cyp2p10 or cyp2p6 or cyp2p7 or cyp2p8 or cyp2p9 or cyp1b1 or cyp1a or cyp4t8 or cyp2u1 or cyp4f3 | -
MAR00992: unspecific monooxygenase (11,12,15-THETA) | 11,12,15-THETA <=> 15H-11,12-EETA + H2O | cytosol | 1.14.14.1 | cyp3a65 or cyp2y3 or cyp2j20 or cyp2p10 or cyp2p6 or cyp2p7 or cyp2p8 or cyp2p9 or cyp1b1 or cyp1a or cyp4t8 or cyp2u1 or cyp4f3 | -
MAR00993: unspecific monooxygenase (11h-14,15-EETA) | 11h-14,15-EETA <=> 15(S)-HPETE | cytosol | 1.14.14.1 | cyp3a65 or cyp2y3 or cyp2j20 or cyp2p10 or cyp2p6 or cyp2p7 or cyp2p8 or cyp2p9 or cyp1b1 or cyp1a or cyp4t8 or cyp2u1 or cyp4f3 | -
MAR01010: arachidonate 12-lipoxygenase, 12S type (14,15-DiHETE) | 14,15-DiHETE <=> 15(S)-HPETE | cytosol | 1.13.11.31 | alox12 | 10224163
MAR01015: arachidonate 5-lipoxygenase (15(S)-HPETE) | 15(S)-HPETE + O2 => 5,6-epoxytetraene + H2O2 | cytosol | 1.13.11.34 | alox5a | 9870464, 11323741
MAR01020: microsomal epoxide hydrolase (5,6-epoxytetraene) | 5,6-epoxytetraene + H2O <=> lipoxin B4 | cytosol | 3.3.2.9, 3.3.2.10 | ephx2 or ephx1 | 11323741, 9870464
MAR01025: microsomal epoxide hydrolase (5,6-epoxytetraene) | 5,6-epoxytetraene + H2O <=> lipoxin A4 | cytosol | 3.3.2.9, 3.3.2.10 | ephx2 or ephx1 | 9870464, 11323741
MAR01037: arachidonate 12-lipoxygenase, 12S type (12(S)-HPETE) | 12(S)-HPETE + 2 GSH => 12(S)-HETE + GSSG + H2O | cytosol | 1.13.11.31 | alox12 | -
MAR01040: 12(S)-HETE oxidation | 12(S)-HETE + NADP+ => 12-oxoETE + H+ + NADPH | cytosol | - | - | -
MAR01071: leukotriene-B4 20-monooxygenase (12(S)-HETE) | 12(S)-HETE + H+ + NADPH + O2 => 12,20-diHETE + H2O + NADP+ | cytosol | 1.14.14.94 | cyp4f3 | 3040745
MAR01073: arachidonate 12-lipoxygenase, 12S type (12(S)-HETE) | 12(S)-HETE + 2 H+ + O2 => 11,12-dihydroxy-(5E,7E,9E,14Z)-eicosatetraenoate + H2O | cytosol | 1.13.11.31 | alox12 | -
MAR01074: 12(S)-HETE reduction | 12(S)-HETE + H+ + NADH <=> 12-hetre + NAD+ | cytosol | 1.3.1.- | ptgr1.1 or hsd17b12a or hsd17b12b | -
MAR01075: arachidonate 5-lipoxygenase (12(S)-HETE) | 12(S)-HETE + 2 H+ + O2 => H2O + leukotriene B4 | cytosol | 1.13.11.34 | alox5a | 9837935, 2377602, 10224163
MAR01050: glutathione transferase (GSH) | GSH + hepoxilin A3 <=> hepoxilin A3-c | cytosol | 2.5.1.18 | mgst1.1 or mgst1.2 or gsto2 or gstp1.1 or gstp1.2 or mgst2 or gstz1 or gstt1a or gstm.1 or gstm.2 or gstm.3 or mgst3a or ptges or gsto1 or gsta.1 or gsta.2 or gstk1 | 9755286
MAR01063: arachidonate 12-lipoxygenase, 12S type (8(S)-HPETE) | 8(S)-HPETE + 2 GSH => 8(S)-HETE + GSSG + H2O | cytosol | 1.13.11.31 | alox12 | -
MAR00963: Glutathione: 5-HPETE oxidoreductase | 5(S)-HPETE + 2 GSH => 5(S)-HETE + GSSG + H2O | mitochondria | 1.11.1.9 | gpx7 or prdx6 or gpx8 or gpx4b or gpx2 or gpx3 or gpx1a | -
MAR00964: arachidonate 12-lipoxygenase, 12S type (5(S)-HETE) | 5(S)-HETE + 2 H+ + O2 => H2O + leukotriene B4 | mitochondria | 1.13.11.31 | alox12 | 1326548, 7929234
MAR03887: Carbonyl Reductase (NADPH) | leukotriene B4 + NADP+ <=> 5-oxo-12-HETE + H+ + NADPH | mitochondria | 1.1.1.184 | dhrs4 | 1326548, 7929234
MAR03894: Carbonyl Reductase (NADPH) | 5(S)-HETE + NADP+ <=> 5-oxo-ETE + H+ + NADPH | mitochondria | 1.1.1.184 | dhrs4 | 1326548, 7929234
MAR03934: Arachidonate 12-Lipoxygenase | 2 5-oxo-ETE + O2 => 2 5-oxo-12-HETE | mitochondria | 1.13.11.31 | - | 1326548, 7929234
MAR00967: arachidonate 12-lipoxygenase, 12S type (5(S)-HETE) | 5(S)-HETE + 2 H+ + O2 => H2O + leukotriene B4 | endoplasmic reticulum | 1.13.11.31 | alox12 | 1326548, 7929234
MAR03913: Leukotriene-B4 20-Monooxygenase | H+ + leukotriene B4 + NADPH + O2 => 5,12,20-TriHETE + H2O + NADP+ | endoplasmic reticulum | 1.14.14.94 | cyp4f3 | 10224163, 2377602, 9837935
MAR00981: leukotriene-B4 20-monooxygenase (5,12-DiHETE) | 5,12-DiHETE + H+ + NADPH + O2 => 5,12,20-TriHETE + H2O + NADP+ | cytosol | 1.14.14.94 | cyp4f3 | 9837935, 2377602, 10224163
MAR00983: arachidonate:oxygen 15-oxidoreductase | arachidonate + O2 => 15(S)-HPETE | cytosol | 1.13.11.33 | alox12 or si:dkey-17e16.9 | -
MAR00985: arachidonate:oxygen 15-oxidoreductase | arachidonate + O2 => 15(S)-HPETE | nucleus | 1.13.11.33 | alox12 or si:dkey-17e16.9 | -
MAR01011: arachidonate 12-lipoxygenase, 12S type (14,15-DiHETE) | 14,15-DiHETE <=> 15(S)-HPETE | nucleus | 1.13.11.31 | alox12 | 10224163
MAR01016: arachidonate 5-lipoxygenase (15(S)-HPETE) | 15(S)-HPETE + O2 => 5,6-epoxytetraene + H2O2 | nucleus | 1.13.11.34 | alox5a | 9870464, 11323741
MAR01021: microsomal epoxide hydrolase (5,6-epoxytetraene) | 5,6-epoxytetraene + H2O <=> lipoxin B4 | nucleus | 3.3.2.9, 3.3.2.10 | ephx2 or ephx1 | 11323741, 9870464
MAR01026: microsomal epoxide hydrolase (5,6-epoxytetraene) | 5,6-epoxytetraene + H2O <=> lipoxin A4 | nucleus | 3.3.2.9, 3.3.2.10 | ephx2 or ephx1 | 9870464, 11323741
MAR00986: arachidonate:oxygen 15-oxidoreductase | arachidonate + O2 => 15(S)-HPETE | endoplasmic reticulum | 1.13.11.33 | alox12 or si:dkey-17e16.9 | -
MAR01017: arachidonate 5-lipoxygenase (15(S)-HPETE) | 15(S)-HPETE + O2 => 5,6-epoxytetraene + H2O2 | endoplasmic reticulum | 1.13.11.34 | alox5a | 9870464, 11323741
MAR01022: microsomal epoxide hydrolase (5,6-epoxytetraene) | 5,6-epoxytetraene + H2O <=> lipoxin B4 | endoplasmic reticulum | 3.3.2.9, 3.3.2.10 | ephx2 or ephx1 | 11323741, 9870464
MAR01027: microsomal epoxide hydrolase (5,6-epoxytetraene) | 5,6-epoxytetraene + H2O <=> lipoxin A4 | endoplasmic reticulum | 3.3.2.9, 3.3.2.10 | ephx2 or ephx1 | 9870464, 11323741
MAR00989: (15S)-15-Hydroxy-5,8,11-cis-13-trans-icosatetraenoate:NADP+ 15-oxidoreductase | 15(S)-HETE + NADP+ => 15-oxoETE + H+ + NADPH | cytosol | 1.1.1.232 | - | -
MAR00990: (15S)-15-Hydroxy-5,8,11-cis-13-trans-icosatetraenoate:NAD+ 15-oxidoreductase | 15(S)-HETE + NAD+ => 15-oxoETE + H+ + NADH | cytosol | 1.1.1.232 | - | -
MAR00994: unspecific monooxygenase (11,14,15-THETA) | 11,14,15-THETA <=> 11h-14,15-EETA + H2O | cytosol | 1.14.14.1 | cyp3a65 or cyp2y3 or cyp2j20 or cyp2p10 or cyp2p6 or cyp2p7 or cyp2p8 or cyp2p9 or cyp1b1 or cyp1a or cyp4t8 or cyp2u1 or cyp4f3 | -
MAR00995: prostaglandin-endoperoxide synthase (arachidonate) | arachidonate + H+ + NADPH + O2 => 15(R)-HETE + H2O + NADP+ | cytosol | 1.14.99.1 | ptgs2b or ptgs1 | -
MAR00998: arachidonate 5-lipoxygenase (15(R)-HETE) | 15(R)-HETE + O2 => (5S,6S)-epoxy-(15R)-hydroxy-ETE + H2O | cytosol | 1.13.11.34 | alox5a | 11323741, 9870464
MAR01002: microsomal epoxide hydrolase ((5S,6S)-epoxy-(15R)-hydroxy-ETE) | (5S,6S)-epoxy-(15R)-hydroxy-ETE + H2O <=> 15-epi-lipoxin A4 | cytosol | 3.3.2.9, 3.3.2.10 | ephx2 or ephx1 | 11323741, 9870464
MAR01006: microsomal epoxide hydrolase ((5S,6S)-epoxy-(15R)-hydroxy-ETE) | (5S,6S)-epoxy-(15R)-hydroxy-ETE + H2O <=> 15-epi-lipoxin B4 | cytosol | 3.3.2.9, 3.3.2.10 | ephx2 or ephx1 | 11323741, 9870464
MAR00997: prostaglandin-endoperoxide synthase (arachidonate) | arachidonate + H+ + NADPH + O2 => 15(R)-HETE + H2O + NADP+ | endoplasmic reticulum | 1.14.99.1 | ptgs2b or ptgs1 | -
MAR01000: arachidonate 5-lipoxygenase (15(R)-HETE) | 15(R)-HETE + O2 => (5S,6S)-epoxy-(15R)-hydroxy-ETE + H2O | endoplasmic reticulum | 1.13.11.34 | alox5a | 11323741, 9870464
MAR01004: microsomal epoxide hydrolase ((5S,6S)-epoxy-(15R)-hydroxy-ETE) | (5S,6S)-epoxy-(15R)-hydroxy-ETE + H2O <=> 15-epi-lipoxin A4 | endoplasmic reticulum | 3.3.2.9, 3.3.2.10 | ephx2 or ephx1 | 11323741, 9870464
MAR01008: microsomal epoxide hydrolase ((5S,6S)-epoxy-(15R)-hydroxy-ETE) | (5S,6S)-epoxy-(15R)-hydroxy-ETE + H2O <=> 15-epi-lipoxin B4 | endoplasmic reticulum | 3.3.2.9, 3.3.2.10 | ephx2 or ephx1 | 11323741, 9870464
MAR01013: arachidonate 5-lipoxygenase (14,15-DiHETE) | 14,15-DiHETE + 2 H+ + O2 => H2O + lipoxin B4 | cytosol | 1.13.11.34 | alox5a | 9870464, 11323741
MAR01014: arachidonate 5-lipoxygenase (14,15-DiHETE) | 14,15-DiHETE + 2 H+ + O2 => H2O + lipoxin B4 | nucleus | 1.13.11.34 | alox5a | 9870464, 11323741
MAR01029: arachidonate:oxygen 12-oxidoreductase | arachidonate + O2 => 12(S)-HPETE | cytosol | 1.13.11.31 | alox12 | -
MAR01041: 12-HPETE hydroxymutase | 12(S)-HPETE <=> hepoxilin B3 | cytosol | 5.4.4.- | - | -
MAR01042: Hepoxilin B3 hydrolase | H2O + hepoxilin B3 <=> trioxilin B3 | cytosol | - | - | -
MAR01043: 12-HPETE hydroxymutase | 12(S)-HPETE <=> hepoxilin A3 | cytosol | 1.11.1.9 | gpx7 or prdx6 or gpx8 or gpx4b or gpx2 or gpx3 or gpx1a | 9837935, 3942774, 2377602, 10224163
MAR01055: microsomal epoxide hydrolase (hepoxilin A3) | H2O + hepoxilin A3 <=> trioxilin A3 | cytosol | 3.3.2.9, 3.3.2.10 | ephx2 or ephx1 | 3942774
MAR01059: leukotriene-B4 20-monooxygenase (hepoxilin A3) | H+ + hepoxilin A3 + NADPH + O2 => 20-OH-hepoxilin A3 + H2O + NADP+ | cytosol | 1.14.14.94 | cyp4f3 | 9837935, 2377602, 10224163
MAR01030: arachidonate:oxygen 12-oxidoreductase | arachidonate + O2 => 12(S)-HPETE | extracellular | 1.13.11.31 | alox12 | -
MAR01045: 12-HPETE hydroxymutase | 12(S)-HPETE <=> hepoxilin A3 | extracellular | 1.11.1.9 | gpx7 or prdx6 or gpx8 or gpx4b or gpx2 or gpx3 or gpx1a | 9837935, 3942774, 2377602, 10224163
MAR01033: arachidonate:oxygen 12-oxidoreductase | arachidonate + O2 => 12(S)-HPETE | endoplasmic reticulum | 1.13.11.31 | alox12 | -
MAR01039: arachidonate 12-lipoxygenase, 12S type (12(S)-HPETE) | 12(S)-HPETE + 2 GSH => 12(S)-HETE + GSSG + H2O | endoplasmic reticulum | 1.13.11.31 | alox12 | -
MAR01072: leukotriene-B4 20-monooxygenase (12(S)-HETE) | 12(S)-HETE + H+ + NADPH + O2 => 12,20-diHETE + H2O + NADP+ | endoplasmic reticulum | 1.14.14.94 | cyp4f3 | 3040745
MAR01077: arachidonate 5-lipoxygenase (12(S)-HETE) | 12(S)-HETE + 2 H+ + O2 => H2O + leukotriene B4 | endoplasmic reticulum | 1.13.11.34 | alox5a | 9837935, 2377602, 10224163
MAR01049: 12-HPETE hydroxymutase | 12(S)-HPETE <=> hepoxilin A3 | endoplasmic reticulum | 1.11.1.9 | gpx7 or prdx6 or gpx8 or gpx4b or gpx2 or gpx3 or gpx1a | 9837935, 3942774, 2377602, 10224163
MAR01053: glutathione transferase (GSH) | GSH + hepoxilin A3 <=> hepoxilin A3-c | endoplasmic reticulum | 2.5.1.18 | mgst1.1 or mgst1.2 or gsto2 or gstp1.1 or gstp1.2 or mgst2 or gstz1 or gstt1a or gstm.1 or gstm.2 or gstm.3 or mgst3a or ptges or gsto1 or gsta.1 or gsta.2 or gstk1 | 9755286
MAR01057: microsomal epoxide hydrolase (hepoxilin A3) | H2O + hepoxilin A3 <=> trioxilin A3 | endoplasmic reticulum | 3.3.2.9, 3.3.2.10 | ephx2 or ephx1 | 3942774
MAR01061: leukotriene-B4 20-monooxygenase (hepoxilin A3) | H+ + hepoxilin A3 + NADPH + O2 => 20-OH-hepoxilin A3 + H2O + NADP+ | endoplasmic reticulum | 1.14.14.94 | cyp4f3 | 9837935, 2377602, 10224163
MAR01062: Arachidonate:oxygen 8-oxidoreductase | arachidonate + O2 => 8(S)-HPETE | cytosol | 1.13.11.31 | alox12 | -
MAR01064: Arachidonate: oxygen 11-oxidoreductase | arachidonate + O2 => (11R)-HPETE | cytosol | 1.13.11.31 | alox12 | -
MAR03005: Arachidonate 5-Lipoxygenase | 15(R)-HETE + O2 => (5S,6S)-epoxy-(15R)-hydroxy-ETE + H2O | nucleus | 1.13.11.34 | alox5a | 11323741, 9870464
MAR03015: palmitoyl-CoA hydrolase (arachidonyl-CoA) | arachidonoyl-CoA + H2O => arachidonate + CoA + H+ | peroxisome | 3.1.2.2, 3.1.2.22 | acot7 or acot20 or acot21 or acot22 or ppt1 or ppt2b | 10092594, 6151837
MAR00987: arachidonate:oxygen 15-oxidoreductase | arachidonate + O2 => 15(S)-HPETE | peroxisome | 1.13.11.33 | alox12 or si:dkey-17e16.9 | -
MAR01018: arachidonate 5-lipoxygenase (15(S)-HPETE) | 15(S)-HPETE + FAD => 5,6-epoxytetraene + FADH2 | peroxisome | 1.13.11.34 | alox5a | 9870464, 11323741
MAR01023: microsomal epoxide hydrolase (5,6-epoxytetraene) | 5,6-epoxytetraene + H2O <=> lipoxin B4 | peroxisome | 3.3.2.9, 3.3.2.10 | ephx2 or ephx1 | 11323741, 9870464
MAR01028: microsomal epoxide hydrolase (5,6-epoxytetraene) | 5,6-epoxytetraene + H2O <=> lipoxin A4 | peroxisome | 3.3.2.9, 3.3.2.10 | ephx2 or ephx1 | 9870464, 11323741
MAR00996: prostaglandin-endoperoxide synthase (arachidonate) | arachidonate + H+ + NADPH + O2 => 15(R)-HETE + H2O + NADP+ | peroxisome | 1.14.99.1 | ptgs2b or ptgs1 | -
MAR00999: arachidonate 5-lipoxygenase (15(R)-HETE) | 15(R)-HETE + O2 => (5S,6S)-epoxy-(15R)-hydroxy-ETE + H2O | peroxisome | 1.13.11.34 | alox5a | 11323741, 9870464
MAR01003: microsomal epoxide hydrolase ((5S,6S)-epoxy-(15R)-hydroxy-ETE) | (5S,6S)-epoxy-(15R)-hydroxy-ETE + H2O <=> 15-epi-lipoxin A4 | peroxisome | 3.3.2.9, 3.3.2.10 | ephx2 or ephx1 | 11323741, 9870464
MAR01007: microsomal epoxide hydrolase ((5S,6S)-epoxy-(15R)-hydroxy-ETE) | (5S,6S)-epoxy-(15R)-hydroxy-ETE + H2O <=> 15-epi-lipoxin B4 | peroxisome | 3.3.2.9, 3.3.2.10 | ephx2 or ephx1 | 11323741, 9870464
MAR01034: arachidonate:oxygen 12-oxidoreductase | arachidonate + O2 => 12(S)-HPETE | peroxisome | 1.13.11.31 | alox12 | -
MAR01048: 12-HPETE hydroxymutase | 12(S)-HPETE <=> hepoxilin A3 | peroxisome | 1.11.1.9 | gpx7 or prdx6 or gpx8 or gpx4b or gpx2 or gpx3 or gpx1a | 9837935, 3942774, 2377602, 10224163
MAR01054: glutathione transferase (GSH) | GSH + hepoxilin A3 <=> hepoxilin A3-c | peroxisome | 2.5.1.18 | mgst1.1 or mgst1.2 or gsto2 or gstp1.1 or gstp1.2 or mgst2 or gstz1 or gstt1a or gstm.1 or gstm.2 or gstm.3 or mgst3a or ptges or gsto1 or gsta.1 or gsta.2 or gstk1 | 9755286
MAR01058: microsomal epoxide hydrolase (hepoxilin A3) | H2O + hepoxilin A3 <=> trioxilin A3 | peroxisome | 3.3.2.9, 3.3.2.10 | ephx2 or ephx1 | 3942774
MAR03788: Unspecific Monooxygenase | arachidonate + FADH2 + O2 => 11,12-EET + FAD + H2O | endoplasmic reticulum | 1.14.14.1 | cyp3a65 or cyp2y3 or cyp2j20 or cyp2p10 or cyp2p6 or cyp2p7 or cyp2p8 or cyp2p9 or cyp1b1 or cyp1a or cyp4t8 or cyp4f3 | 8651708
MAR03891: Leukotriene-B4 20-Monooxygenase | 5(S)-HETE + H+ + NADPH + O2 => 20-hydroxy-5S-HETE + H2O + NADP+ | endoplasmic reticulum | 1.14.14.94 | cyp4f3 | 1326548, 7929234
MAR03893: Arachidonate 5-Lipoxygenase | 2 5(S)-HETE + O2 => 2 5,15-DiHETE | nucleus | 1.13.11.34 | alox5a | 1326548, 7929234
MAR03896: Carbonyl Reductase (NADPH) | 5(S)-HETE + NADP+ <=> 5-oxo-ETE + H+ + NADPH | peroxisome | 1.1.1.184 | dhrs4 | 1326548, 7929234
MAR03936: Arachidonate 12-Lipoxygenase | 2 5-oxo-ETE + O2 => 2 5-oxo-12-HETE | peroxisome | 1.13.11.31 | - | 1326548, 7929234
MAR03888: Carbonyl Reductase (NADPH) | leukotriene B4 + NADP+ <=> 5-oxo-12-HETE + H+ + NADPH | peroxisome | 1.1.1.184 | dhrs4 | 1326548, 7929234
MAR03906: Arachidonate 5-Lipoxygenase | 2 12(S)-HETE + O2 => 2 leukotriene B4 | nucleus | 1.13.11.34 | alox5a | 10224163, 2377602, 9837935
MAR03918: Glutathione Peroxidase | 12(S)-HPETE <=> hepoxilin A3 | mitochondria | 1.11.1.9 | gpx4b or gpx1a | 10224163, 2377602, 3942774, 9837935
MAR03926: Glutathione Transferase | GSH + hepoxilin A3 <=> hepoxilin A3-c | mitochondria | 2.5.1.18 | mgst1.1 or mgst1.2 or gstz1 or gstk1 | 9755286
MAR03924: Glutathione Peroxidase | 12(S)-HPETE <=> hepoxilin A3 | nucleus | 1.11.1.9 | gpx4b | 10224163, 2377602, 3942774, 9837935
MAR03927: Arachidonate 12-Lipoxygenase | 2 5(S)-HETE + O2 => 2 leukotriene B4 | nucleus | 1.13.11.31 | - | 1326548, 7929234
MAR03930: Arachidonate 12-Lipoxygenase | 2 5(S)-HETE + O2 => 2 leukotriene B4 | peroxisome | 1.13.11.31 | - | 1326548, 7929234

Genes: cyp3a65, cyp2y3, cyp2j20, cyp2p10, cyp2p6, cyp2p7, cyp2p8, cyp2p9, cyp1b1, cyp1a, cyp4t8, cyp2u1, cyp4f3, ephx2, ephx1, alox5a, gpx7, prdx6, gpx8, gpx4b, gpx2, gpx3, gpx1a, alox12, dhrs4, cbr1, si:dkey-17e16.9, ptgs2b, ptgs1, mgst1.1, mgst1.2, gsto2, gstp1.1, gstp1.2, mgst2, gstz1, gstt1a, gstm.1, gstm.2, gstm.3, mgst3a, ptges, gsto1, gsta.1, gsta.2, gstk1, acaa1, hsd17b10, hadhaa, hadhab, acox3, acot7, acot8, acot20, acot21, acot22, echs1, slc27a1a, hsd17b4, hadhb, hadh, slc27a2b, aasdh, acox1, acsf2, slc27a4, acaa2, acsf3, amacr, ptgr1.1, hsd17b12a, hsd17b12b, ppt1, ppt2b